Pathway: Riboflavin metabolism - Metabacillus hrfriensis
KEGG pathway mhrf00740
Organism: Metabacillus hrfriensis (Prokaryotes > Bacteria > Bacilli > Metabacillus)
The steps and any description are KEGG's general ones. This genome's genes are matched to them by orthology.
Only part of this genome's gene assignments is listed here.
Class: Metabolism > Metabolism of cofactors and vitamins

## Reactions
* 2,5-Diamino-6-(5-phospho-D-ribosylamino)pyrimidin-4(3H)-one => 5-Amino-6-(5'-phosphoribosylamino)uracil. 2,5-Diamino-6-(5-phospho-D-ribosylamino)pyrimidin-4(3H)-one + H2O <=> 5-Amino-6-(5'-phosphoribosylamino)uracil + Ammonia (R03459, EC 3.5.4.26). Catalysed by diaminohydroxyphosphoribosylaminopyrimidine deaminase / 5-amino-6-(5-phosphoribosylamino)uracil reductase: ribD (QLQ22_16985).
* 5-Amino-6-(5'-phosphoribosylamino)uracil => 5-Amino-6-(5'-phospho-D-ribitylamino)uracil. 5-Amino-6-(5'-phospho-D-ribitylamino)uracil + NADP+ <=> 5-Amino-6-(5'-phosphoribosylamino)uracil + NADPH + H+ (R03458, EC 1.1.1.193). Catalysed by diaminohydroxyphosphoribosylaminopyrimidine deaminase / 5-amino-6-(5-phosphoribosylamino)uracil reductase: ribD.
* 5-Amino-6-(1-D-ribitylamino)uracil + L-3,4-Dihydroxybutan-2-one 4-phosphate => 6,7-Dimethyl-8-(D-ribityl)lumazine. 5-Amino-6-(1-D-ribitylamino)uracil + L-3,4-Dihydroxybutan-2-one 4-phosphate <=> 6,7-Dimethyl-8-(D-ribityl)lumazine + 2 H2O + Orthophosphate (R04457, EC 2.5.1.78). Catalysed by 6,7-dimethyl-8-ribityllumazine synthase: ribE (QLQ22_16970).
* 6,7-Dimethyl-8-(D-ribityl)lumazine => Riboflavin. 2 6,7-Dimethyl-8-(D-ribityl)lumazine <=> Riboflavin + 5-Amino-6-(1-D-ribitylamino)uracil (R00066, EC 2.5.1.9). Catalysed by riboflavin synthase: ribE (QLQ22_16980).
* Reduced FMN => Dimethylbenzimidazole. Reduced FMN + Oxygen <=> Dimethylbenzimidazole + D-Erythrose 4-phosphate + H2O (R09083, EC 1.13.11.79). Catalysed by 5,6-dimethylbenzimidazole synthase: bluB (QLQ22_13765).
* Prenol => Dimethylallyl phosphate. Prenol + ATP <=> Dimethylallyl phosphate + ADP (R12897, EC 2.7.1.-). Catalysed by hydroxyethylthiazole kinase: thiM (QLQ22_13715).

## Modules complete in this genome
* Riboflavin biosynthesis, plants and bacteria, GTP => riboflavin/FMN/FAD (M00125)
